Regulon: ORGLA04G0177200 targets (part 9 of 15)
Species: Oryza glaberrima
Database: PlantRegMap

Genes with the motif in their promoter, continued:
ORGLA04G0043700, ORGLA04G0044000, ORGLA04G0044300, ORGLA04G0044400, ORGLA04G0044900, ORGLA04G0045000, ORGLA04G0045200, ORGLA04G0045300, ORGLA04G0045400, ORGLA04G0045500, ORGLA04G0045800, ORGLA04G0046000, ORGLA04G0046200, ORGLA04G0046300, ORGLA04G0046500, ORGLA04G0046700, ORGLA04G0046900, ORGLA04G0047100, ORGLA04G0047300, ORGLA04G0047600, ORGLA04G0047800, ORGLA04G0048000, ORGLA04G0048100, ORGLA04G0048200, ORGLA04G0048700,
ORGLA04G0048800, ORGLA04G0049000, ORGLA04G0049100, ORGLA04G0049200, ORGLA04G0049300, ORGLA04G0049400, ORGLA04G0049500, ORGLA04G0049800, ORGLA04G0050000, ORGLA04G0050200, ORGLA04G0050300, ORGLA04G0050700, ORGLA04G0051500, ORGLA04G0051700, ORGLA04G0051900, ORGLA04G0052100, ORGLA04G0052400, ORGLA04G0052700, ORGLA04G0052900, ORGLA04G0053000, ORGLA04G0053300, ORGLA04G0053400, ORGLA04G0053900, ORGLA04G0054000, ORGLA04G0054100,
ORGLA04G0054200, ORGLA04G0054300, ORGLA04G0054400, ORGLA04G0055100, ORGLA04G0055500, ORGLA04G0055800, ORGLA04G0055900, ORGLA04G0056400, ORGLA04G0056600, ORGLA04G0056700, ORGLA04G0056900, ORGLA04G0057100, ORGLA04G0057200, ORGLA04G0057300, ORGLA04G0057600, ORGLA04G0057700, ORGLA04G0057900, ORGLA04G0058200, ORGLA04G0058400, ORGLA04G0058500, ORGLA04G0058900, ORGLA04G0059400, ORGLA04G0059500, ORGLA04G0059700, ORGLA04G0059800,
ORGLA04G0059900, ORGLA04G0060000, ORGLA04G0060200, ORGLA04G0060800, ORGLA04G0061300, ORGLA04G0062200, ORGLA04G0062300, ORGLA04G0062600, ORGLA04G0062700, ORGLA04G0062800, ORGLA04G0063700, ORGLA04G0063800, ORGLA04G0064000, ORGLA04G0064500, ORGLA04G0064600, ORGLA04G0065500, ORGLA04G0066500, ORGLA04G0067000, ORGLA04G0067500, ORGLA04G0067600, ORGLA04G0067800, ORGLA04G0067900, ORGLA04G0068000, ORGLA04G0068100, ORGLA04G0068300,
ORGLA04G0068400, ORGLA04G0068500, ORGLA04G0068700, ORGLA04G0068800, ORGLA04G0068900, ORGLA04G0069000, ORGLA04G0069200, ORGLA04G0069300, ORGLA04G0069600, ORGLA04G0069700, ORGLA04G0069800, ORGLA04G0070300, ORGLA04G0070400, ORGLA04G0070600, ORGLA04G0070900, ORGLA04G0071500, ORGLA04G0071700, ORGLA04G0071800, ORGLA04G0071900, ORGLA04G0072000, ORGLA04G0072200, ORGLA04G0072300, ORGLA04G0072400, ORGLA04G0072600, ORGLA04G0073000,
ORGLA04G0073100, ORGLA04G0073300, ORGLA04G0073400, ORGLA04G0073500, ORGLA04G0073600, ORGLA04G0073700, ORGLA04G0073800, ORGLA04G0074300, ORGLA04G0074400, ORGLA04G0074800, ORGLA04G0074900, ORGLA04G0075000, ORGLA04G0075100, ORGLA04G0075500, ORGLA04G0075800, ORGLA04G0075900, ORGLA04G0076000, ORGLA04G0076100, ORGLA04G0076300, ORGLA04G0076500, ORGLA04G0076600, ORGLA04G0076700, ORGLA04G0076800, ORGLA04G0077000, ORGLA04G0077300,
ORGLA04G0077400, ORGLA04G0077500, ORGLA04G0077700, ORGLA04G0077800, ORGLA04G0077900, ORGLA04G0078000, ORGLA04G0078300, ORGLA04G0078500, ORGLA04G0078800, ORGLA04G0078900, ORGLA04G0079100, ORGLA04G0079200, ORGLA04G0079400, ORGLA04G0079900, ORGLA04G0080000, ORGLA04G0080100, ORGLA04G0080200, ORGLA04G0080300, ORGLA04G0080400, ORGLA04G0080600, ORGLA04G0080700, ORGLA04G0080800, ORGLA04G0080900, ORGLA04G0081100, ORGLA04G0081300,
ORGLA04G0081500, ORGLA04G0082200, ORGLA04G0082300, ORGLA04G0082400, ORGLA04G0082500, ORGLA04G0082800, ORGLA04G0083100, ORGLA04G0083200, ORGLA04G0083300, ORGLA04G0083400, ORGLA04G0084200, ORGLA04G0084400, ORGLA04G0084600, ORGLA04G0084700, ORGLA04G0084800, ORGLA04G0085200, ORGLA04G0085300, ORGLA04G0085400, ORGLA04G0085500, ORGLA04G0085600, ORGLA04G0085900, ORGLA04G0086000, ORGLA04G0086100, ORGLA04G0086300, ORGLA04G0086500,
ORGLA04G0086900, ORGLA04G0087000, ORGLA04G0087100, ORGLA04G0087200, ORGLA04G0087500, ORGLA04G0087600, ORGLA04G0087700, ORGLA04G0088000, ORGLA04G0088300, ORGLA04G0088400, ORGLA04G0088600, ORGLA04G0088800, ORGLA04G0089100, ORGLA04G0089500, ORGLA04G0089600, ORGLA04G0089700, ORGLA04G0089900, ORGLA04G0090000, ORGLA04G0090100, ORGLA04G0090200, ORGLA04G0090300, ORGLA04G0090400, ORGLA04G0090500, ORGLA04G0090600, ORGLA04G0090700,
ORGLA04G0090800, ORGLA04G0091000, ORGLA04G0091100, ORGLA04G0091200, ORGLA04G0091300, ORGLA04G0091400, ORGLA04G0091500, ORGLA04G0091600, ORGLA04G0091800, ORGLA04G0091900, ORGLA04G0092000, ORGLA04G0092100, ORGLA04G0092200, ORGLA04G0092300, ORGLA04G0092600, ORGLA04G0092800, ORGLA04G0092900, ORGLA04G0093000, ORGLA04G0093100, ORGLA04G0093400, ORGLA04G0093600, ORGLA04G0094600, ORGLA04G0094700, ORGLA04G0095000, ORGLA04G0095100,
ORGLA04G0095200, ORGLA04G0095300, ORGLA04G0095500, ORGLA04G0095700, ORGLA04G0095800, ORGLA04G0095900, ORGLA04G0096000, ORGLA04G0096300, ORGLA04G0096500, ORGLA04G0096600, ORGLA04G0096800, ORGLA04G0097100, ORGLA04G0097400, ORGLA04G0097700, ORGLA04G0097800, ORGLA04G0098000, ORGLA04G0098100, ORGLA04G0098200, ORGLA04G0098600, ORGLA04G0098700, ORGLA04G0098800, ORGLA04G0099000, ORGLA04G0099100, ORGLA04G0099300, ORGLA04G0099500,
ORGLA04G0099700, ORGLA04G0099800, ORGLA04G0099900, ORGLA04G0100100, ORGLA04G0100300, ORGLA04G0100400, ORGLA04G0100500, ORGLA04G0100600, ORGLA04G0100700, ORGLA04G0100800, ORGLA04G0100900, ORGLA04G0101000, ORGLA04G0101100, ORGLA04G0101300, ORGLA04G0102000, ORGLA04G0102100, ORGLA04G0102200, ORGLA04G0102300, ORGLA04G0102400, ORGLA04G0102500, ORGLA04G0102700, ORGLA04G0102900, ORGLA04G0103000, ORGLA04G0103100, ORGLA04G0103600,
ORGLA04G0103800, ORGLA04G0104000, ORGLA04G0104100, ORGLA04G0104300, ORGLA04G0104400, ORGLA04G0104500, ORGLA04G0104600, ORGLA04G0104800, ORGLA04G0104900, ORGLA04G0105100, ORGLA04G0105300, ORGLA04G0105400, ORGLA04G0105800, ORGLA04G0105900, ORGLA04G0106000, ORGLA04G0106300, ORGLA04G0106400, ORGLA04G0106500, ORGLA04G0106600, ORGLA04G0106700, ORGLA04G0106800, ORGLA04G0106900, ORGLA04G0107000, ORGLA04G0107200, ORGLA04G0107300,
ORGLA04G0107400, ORGLA04G0107700, ORGLA04G0107800, ORGLA04G0107900, ORGLA04G0108000, ORGLA04G0108200, ORGLA04G0108300, ORGLA04G0108400, ORGLA04G0108800, ORGLA04G0108900, ORGLA04G0109000, ORGLA04G0109500, ORGLA04G0109600, ORGLA04G0109700, ORGLA04G0109800, ORGLA04G0110300, ORGLA04G0110500, ORGLA04G0110600, ORGLA04G0110800, ORGLA04G0110900, ORGLA04G0111000, ORGLA04G0111200, ORGLA04G0111300, ORGLA04G0111800, ORGLA04G0112000,
ORGLA04G0112100, ORGLA04G0112300, ORGLA04G0112400, ORGLA04G0112600, ORGLA04G0112700, ORGLA04G0112800, ORGLA04G0113000, ORGLA04G0113100, ORGLA04G0113200, ORGLA04G0113700, ORGLA04G0113900, ORGLA04G0114000, ORGLA04G0114100, ORGLA04G0114200, ORGLA04G0114300, ORGLA04G0114400, ORGLA04G0114500, ORGLA04G0114600, ORGLA04G0114700, ORGLA04G0114800, ORGLA04G0115000, ORGLA04G0115100, ORGLA04G0115300, ORGLA04G0115400, ORGLA04G0115500,
ORGLA04G0115600, ORGLA04G0115700, ORGLA04G0115800, ORGLA04G0116000, ORGLA04G0116100, ORGLA04G0116300, ORGLA04G0116700, ORGLA04G0116800, ORGLA04G0116900, ORGLA04G0117600, ORGLA04G0118000, ORGLA04G0118100, ORGLA04G0118200, ORGLA04G0118500, ORGLA04G0118600, ORGLA04G0118700, ORGLA04G0118800, ORGLA04G0118900, ORGLA04G0119000, ORGLA04G0119100, ORGLA04G0119400, ORGLA04G0119500, ORGLA04G0120300, ORGLA04G0120800, ORGLA04G0121000,
ORGLA04G0121100, ORGLA04G0121200, ORGLA04G0121300, ORGLA04G0121400, ORGLA04G0121500, ORGLA04G0121700, ORGLA04G0121800, ORGLA04G0121900, ORGLA04G0122100, ORGLA04G0122200, ORGLA04G0122300, ORGLA04G0122400, ORGLA04G0122500, ORGLA04G0122600, ORGLA04G0122700, ORGLA04G0122800, ORGLA04G0122900, ORGLA04G0123000, ORGLA04G0123500, ORGLA04G0123600, ORGLA04G0123800, ORGLA04G0123900, ORGLA04G0124100, ORGLA04G0124200, ORGLA04G0124500,
ORGLA04G0124600, ORGLA04G0124700, ORGLA04G0124800, ORGLA04G0124900, ORGLA04G0125400, ORGLA04G0126000, ORGLA04G0126100, ORGLA04G0126300, ORGLA04G0126400, ORGLA04G0126500, ORGLA04G0126700, ORGLA04G0126800, ORGLA04G0126900, ORGLA04G0127000, ORGLA04G0127100, ORGLA04G0127400, ORGLA04G0127700, ORGLA04G0127900, ORGLA04G0128000, ORGLA04G0128100, ORGLA04G0128200, ORGLA04G0128400, ORGLA04G0128500, ORGLA04G0128700, ORGLA04G0128800,
ORGLA04G0129500, ORGLA04G0129700, ORGLA04G0129800, ORGLA04G0129900, ORGLA04G0130000, ORGLA04G0130200, ORGLA04G0130300, ORGLA04G0130400, ORGLA04G0130600, ORGLA04G0130700, ORGLA04G0130900, ORGLA04G0131000, ORGLA04G0131200, ORGLA04G0131300, ORGLA04G0131400, ORGLA04G0131600, ORGLA04G0131700, ORGLA04G0131800, ORGLA04G0131900, ORGLA04G0132000, ORGLA04G0132100, ORGLA04G0132200, ORGLA04G0132300, ORGLA04G0132400, ORGLA04G0132500,
ORGLA04G0132800, ORGLA04G0133000, ORGLA04G0133100, ORGLA04G0133200, ORGLA04G0133300, ORGLA04G0133400, ORGLA04G0133500, ORGLA04G0134100, ORGLA04G0134400, ORGLA04G0134700, ORGLA04G0134800, ORGLA04G0135200, ORGLA04G0135300, ORGLA04G0135400, ORGLA04G0135600, ORGLA04G0135800, ORGLA04G0136100, ORGLA04G0136200, ORGLA04G0136300, ORGLA04G0136400, ORGLA04G0136700, ORGLA04G0136900, ORGLA04G0137000, ORGLA04G0137300, ORGLA04G0137600,
ORGLA04G0137700, ORGLA04G0138000, ORGLA04G0138100, ORGLA04G0138200, ORGLA04G0138300, ORGLA04G0138400, ORGLA04G0138700, ORGLA04G0138800, ORGLA04G0138900, ORGLA04G0139000, ORGLA04G0139200, ORGLA04G0139300, ORGLA04G0139500, ORGLA04G0139700, ORGLA04G0139800, ORGLA04G0140200, ORGLA04G0140300, ORGLA04G0140400, ORGLA04G0140700, ORGLA04G0140800, ORGLA04G0140900, ORGLA04G0141000, ORGLA04G0141900, ORGLA04G0142000, ORGLA04G0142100,
ORGLA04G0142200, ORGLA04G0142400, ORGLA04G0143000, ORGLA04G0143100, ORGLA04G0144200, ORGLA04G0144300, ORGLA04G0144700, ORGLA04G0144800, ORGLA04G0145000, ORGLA04G0145300, ORGLA04G0145500, ORGLA04G0145600, ORGLA04G0145700, ORGLA04G0145800, ORGLA04G0145900, ORGLA04G0146500, ORGLA04G0146600, ORGLA04G0146700, ORGLA04G0146800, ORGLA04G0147200, ORGLA04G0147400, ORGLA04G0147600, ORGLA04G0147700, ORGLA04G0147900, ORGLA04G0148200,
ORGLA04G0148300, ORGLA04G0148700, ORGLA04G0148900, ORGLA04G0149100, ORGLA04G0149200, ORGLA04G0149300, ORGLA04G0149400, ORGLA04G0149500, ORGLA04G0149800, ORGLA04G0150000, ORGLA04G0150100, ORGLA04G0150200, ORGLA04G0150400, ORGLA04G0150500, ORGLA04G0150700, ORGLA04G0151100, ORGLA04G0151200, ORGLA04G0151500, ORGLA04G0151600, ORGLA04G0152000, ORGLA04G0152200, ORGLA04G0152300, ORGLA04G0152500, ORGLA04G0152700, ORGLA04G0152900,
ORGLA04G0153000, ORGLA04G0153200, ORGLA04G0153400, ORGLA04G0153500, ORGLA04G0153600, ORGLA04G0153800, ORGLA04G0153900, ORGLA04G0154100, ORGLA04G0154200, ORGLA04G0154300, ORGLA04G0154400, ORGLA04G0154500, ORGLA04G0154600, ORGLA04G0154700, ORGLA04G0154800, ORGLA04G0154900, ORGLA04G0155100, ORGLA04G0155200, ORGLA04G0155300, ORGLA04G0155400, ORGLA04G0155500, ORGLA04G0155700, ORGLA04G0156000, ORGLA04G0156300, ORGLA04G0156600,
ORGLA04G0156800, ORGLA04G0156900, ORGLA04G0157000, ORGLA04G0157300, ORGLA04G0157400, ORGLA04G0157600, ORGLA04G0157700, ORGLA04G0157900, ORGLA04G0158000, ORGLA04G0158200, ORGLA04G0158500, ORGLA04G0158800, ORGLA04G0158900, ORGLA04G0159200, ORGLA04G0159300, ORGLA04G0159400, ORGLA04G0159500, ORGLA04G0159600, ORGLA04G0159700, ORGLA04G0160200, ORGLA04G0160400, ORGLA04G0160500, ORGLA04G0160600, ORGLA04G0160700, ORGLA04G0160800,
ORGLA04G0160900, ORGLA04G0161200, ORGLA04G0161500, ORGLA04G0161600, ORGLA04G0162500, ORGLA04G0162900, ORGLA04G0163000, ORGLA04G0163200, ORGLA04G0163300, ORGLA04G0163400, ORGLA04G0163600, ORGLA04G0163700, ORGLA04G0164000, ORGLA04G0164400, ORGLA04G0164500, ORGLA04G0164600, ORGLA04G0164700, ORGLA04G0164800, ORGLA04G0165000, ORGLA04G0165400, ORGLA04G0165500, ORGLA04G0165600, ORGLA04G0165700, ORGLA04G0165800, ORGLA04G0165900,
ORGLA04G0166000, ORGLA04G0166200, ORGLA04G0166300, ORGLA04G0166400, ORGLA04G0166500, ORGLA04G0166600, ORGLA04G0166800, ORGLA04G0166900, ORGLA04G0167100, ORGLA04G0167300, ORGLA04G0167500, ORGLA04G0167600, ORGLA04G0167700, ORGLA04G0167900, ORGLA04G0168100, ORGLA04G0168800, ORGLA04G0169100, ORGLA04G0169300, ORGLA04G0169400, ORGLA04G0169900, ORGLA04G0170400, ORGLA04G0170800, ORGLA04G0171000, ORGLA04G0171100, ORGLA04G0171200,
ORGLA04G0171400, ORGLA04G0171500, ORGLA04G0171700, ORGLA04G0171800, ORGLA04G0171900, ORGLA04G0172100, ORGLA04G0172200, ORGLA04G0172400, ORGLA04G0172500, ORGLA04G0172800, ORGLA04G0173000, ORGLA04G0173100, ORGLA04G0173200, ORGLA04G0173400, ORGLA04G0173700, ORGLA04G0173800, ORGLA04G0173900, ORGLA04G0174000, ORGLA04G0174100, ORGLA04G0174300, ORGLA04G0174400, ORGLA04G0174600, ORGLA04G0174700, ORGLA04G0174800, ORGLA04G0174900,
ORGLA04G0175400, ORGLA04G0175500, ORGLA04G0175600, ORGLA04G0175800, ORGLA04G0176000, ORGLA04G0176200, ORGLA04G0176400, ORGLA04G0176600, ORGLA04G0176900, ORGLA04G0177100, ORGLA04G0177300, ORGLA04G0177400, ORGLA04G0177500, ORGLA04G0177700, ORGLA04G0177900, ORGLA04G0178200, ORGLA04G0178300, ORGLA04G0178400, ORGLA04G0178600, ORGLA04G0178900, ORGLA04G0179000, ORGLA04G0179100, ORGLA04G0179200, ORGLA04G0179400, ORGLA04G0179900,
ORGLA04G0180000, ORGLA04G0180200, ORGLA04G0180300, ORGLA04G0180900, ORGLA04G0181100, ORGLA04G0181300, ORGLA04G0181400, ORGLA04G0181700, ORGLA04G0181800, ORGLA04G0181900, ORGLA04G0182200, ORGLA04G0182400, ORGLA04G0182600, ORGLA04G0182700, ORGLA04G0182800, ORGLA04G0182900, ORGLA04G0183200, ORGLA04G0183500, ORGLA04G0184300, ORGLA04G0184400, ORGLA04G0184500, ORGLA04G0184600, ORGLA04G0184900, ORGLA04G0185300, ORGLA04G0185700,
ORGLA04G0185800, ORGLA04G0185900, ORGLA04G0186000, ORGLA04G0186100, ORGLA04G0186400, ORGLA04G0186700, ORGLA04G0187000, ORGLA04G0187100, ORGLA04G0187200, ORGLA04G0187500, ORGLA04G0187800, ORGLA04G0187900, ORGLA04G0188000, ORGLA04G0188200, ORGLA04G0188300, ORGLA04G0188500, ORGLA04G0188600, ORGLA04G0188700, ORGLA04G0189100, ORGLA04G0189200, ORGLA04G0189400, ORGLA04G0189600, ORGLA04G0189700, ORGLA04G0190100, ORGLA04G0190200,
ORGLA04G0190300, ORGLA04G0190400, ORGLA04G0190800, ORGLA04G0190900, ORGLA04G0191100, ORGLA04G0192800, ORGLA04G0193200, ORGLA04G0193300, ORGLA04G0193600, ORGLA04G0193800, ORGLA04G0194100, ORGLA04G0194300, ORGLA04G0194400, ORGLA04G0194700, ORGLA04G0194800, ORGLA04G0195100, ORGLA04G0195200, ORGLA04G0195400, ORGLA04G0195900, ORGLA04G0196000, ORGLA04G0196100, ORGLA04G0196900, ORGLA04G0197200, ORGLA04G0197500, ORGLA04G0197600,
ORGLA04G0197700, ORGLA04G0198100, ORGLA04G0198400, ORGLA04G0198800, ORGLA04G0199000, ORGLA04G0199300, ORGLA04G0199500, ORGLA04G0199600, ORGLA04G0199700, ORGLA04G0199900, ORGLA04G0200200, ORGLA04G0200400, ORGLA04G0200500, ORGLA04G0200800, ORGLA04G0201000, ORGLA04G0201100, ORGLA04G0201200, ORGLA04G0201300, ORGLA04G0201900, ORGLA04G0202000, ORGLA04G0202200, ORGLA04G0202400, ORGLA04G0202700, ORGLA04G0202900, ORGLA04G0203100,
ORGLA04G0203600, ORGLA04G0203700, ORGLA04G0204100, ORGLA04G0204500, ORGLA04G0204600, ORGLA04G0204800, ORGLA04G0205100, ORGLA04G0205300, ORGLA04G0205400, ORGLA04G0205700, ORGLA04G0205900, ORGLA04G0206000, ORGLA04G0206200, ORGLA04G0206300, ORGLA04G0206500, ORGLA04G0206600, ORGLA04G0206900, ORGLA04G0207100, ORGLA04G0207300, ORGLA04G0207600, ORGLA04G0207700, ORGLA04G0207800, ORGLA04G0207900, ORGLA04G0208200, ORGLA04G0208700,
ORGLA04G0209000, ORGLA04G0209100, ORGLA04G0209500, ORGLA04G0209600, ORGLA04G0209700, ORGLA04G0209900, ORGLA04G0210000, ORGLA04G0210200, ORGLA04G0210600, ORGLA04G0210800, ORGLA04G0211000, ORGLA04G0211100, ORGLA04G0211400, ORGLA04G0211500, ORGLA04G0211600, ORGLA04G0211700, ORGLA04G0212000, ORGLA04G0212100, ORGLA04G0212300, ORGLA04G0212400, ORGLA04G0212500, ORGLA04G0212700, ORGLA04G0212800, ORGLA04G0213500, ORGLA04G0213700,
ORGLA04G0213800, ORGLA04G0214500, ORGLA04G0214600, ORGLA04G0215000, ORGLA04G0215100, ORGLA04G0215800, ORGLA04G0215900, ORGLA04G0216300, ORGLA04G0216400, ORGLA04G0216500, ORGLA04G0216600, ORGLA04G0216700, ORGLA04G0216900, ORGLA04G0217200, ORGLA04G0217800, ORGLA04G0218100, ORGLA04G0218300, ORGLA04G0218700, ORGLA04G0218800, ORGLA04G0219000, ORGLA04G0219100, ORGLA04G0219300, ORGLA04G0219400, ORGLA04G0219600, ORGLA04G0219700,
ORGLA04G0219800, ORGLA04G0219900, ORGLA04G0220000, ORGLA04G0220100, ORGLA04G0220300, ORGLA04G0220600, ORGLA04G0220700, ORGLA04G0220800, ORGLA04G0221000, ORGLA04G0221100, ORGLA04G0221600, ORGLA04G0221700, ORGLA04G0221900, ORGLA04G0222200, ORGLA04G0222400, ORGLA04G0222500, ORGLA04G0222600, ORGLA04G0223300, ORGLA04G0223500, ORGLA04G0223600, ORGLA04G0223700, ORGLA04G0223800, ORGLA04G0223900, ORGLA04G0224300, ORGLA04G0224600,
ORGLA04G0224700, ORGLA04G0225000, ORGLA04G0225100, ORGLA04G0225300, ORGLA04G0225500, ORGLA04G0225600, ORGLA04G0225700, ORGLA04G0226000, ORGLA04G0226100, ORGLA04G0226200, ORGLA04G0226500, ORGLA04G0226600, ORGLA04G0226900, ORGLA04G0228000, ORGLA04G0228100, ORGLA04G0228700, ORGLA04G0229000, ORGLA04G0229200, ORGLA04G0229400, ORGLA04G0229500, ORGLA04G0229600, ORGLA04G0229700, ORGLA04G0229800, ORGLA04G0230000, ORGLA04G0230200,
ORGLA04G0230300, ORGLA04G0230600, ORGLA04G0230700, ORGLA04G0231100, ORGLA04G0231300, ORGLA04G0231700, ORGLA04G0231800, ORGLA04G0232200, ORGLA04G0232300, ORGLA04G0232400, ORGLA04G0232500, ORGLA04G0232600, ORGLA04G0232700, ORGLA04G0233000, ORGLA04G0233200, ORGLA04G0233300, ORGLA04G0233700, ORGLA04G0234100, ORGLA04G0234200, ORGLA04G0234400, ORGLA04G0234600, ORGLA04G0234700, ORGLA04G0235000, ORGLA04G0235100, ORGLA04G0235200,
ORGLA04G0235300, ORGLA04G0235500, ORGLA04G0235600, ORGLA04G0235800, ORGLA04G0235900, ORGLA04G0236200, ORGLA04G0236600, ORGLA04G0236700, ORGLA04G0237200, ORGLA04G0237400, ORGLA04G0237600, ORGLA04G0237800, ORGLA04G0238000, ORGLA04G0238100, ORGLA04G0238200, ORGLA04G0238300, ORGLA04G0238800, ORGLA04G0238900, ORGLA04G0239000, ORGLA04G0239100, ORGLA04G0239200, ORGLA04G0239300, ORGLA04G0239400, ORGLA04G0239700, ORGLA04G0239800,
ORGLA04G0240000, ORGLA04G0240200, ORGLA04G0240300, ORGLA04G0240600, ORGLA04G0240700, ORGLA04G0240800, ORGLA04G0240900, ORGLA04G0241000, ORGLA04G0241200, ORGLA04G0241300, ORGLA04G0241500, ORGLA04G0241800, ORGLA04G0242200, ORGLA04G0242400, ORGLA04G0242500, ORGLA04G0242600, ORGLA04G0243000, ORGLA04G0243200, ORGLA04G0243400, ORGLA04G0243500, ORGLA04G0243600, ORGLA04G0243700, ORGLA04G0243800, ORGLA04G0243900, ORGLA04G0244300,
ORGLA04G0244500, ORGLA04G0244700, ORGLA04G0245000, ORGLA04G0245100, ORGLA04G0245200, ORGLA04G0245300, ORGLA04G0245600, ORGLA04G0246100, ORGLA04G0246200, ORGLA04G0246300, ORGLA04G0246400, ORGLA04G0246500, ORGLA04G0246600, ORGLA04G0246700, ORGLA04G0246800, ORGLA04G0246900, ORGLA04G0247100, ORGLA04G0247200, ORGLA04G0247300, ORGLA04G0247500, ORGLA04G0247600, ORGLA04G0247800, ORGLA04G0248000, ORGLA04G0248200, ORGLA04G0248300,
ORGLA04G0248500, ORGLA04G0248700, ORGLA04G0248800, ORGLA04G0249100, ORGLA04G0249300, ORGLA04G0249400, ORGLA04G0249600, ORGLA04G0249700, ORGLA04G0249800, ORGLA04G0249900, ORGLA04G0250700, ORGLA04G0251200, ORGLA04G0251300, ORGLA04G0251400, ORGLA04G0251500, ORGLA04G0251700, ORGLA04G0252000, ORGLA04G0252200, ORGLA04G0252300, ORGLA04G0252400, ORGLA04G0252500, ORGLA04G0252600, ORGLA04G0252900, ORGLA04G0253000, ORGLA04G0253100,
ORGLA04G0253300, ORGLA04G0253400, ORGLA04G0253500, ORGLA04G0253600, ORGLA04G0253700, ORGLA04G0253800, ORGLA04G0253900, ORGLA04G0254000, ORGLA04G0254200, ORGLA04G0254400, ORGLA04G0254500, ORGLA04G0254600, ORGLA04G0254800, ORGLA04G0254900, ORGLA04G0255100, ORGLA04G0255400, ORGLA04G0255500, ORGLA04G0255700, ORGLA04G0255800, ORGLA04G0255900, ORGLA04G0256100, ORGLA04G0256200, ORGLA04G0256300, ORGLA04G0256600, ORGLA04G0256700,
ORGLA04G0257000, ORGLA04G0257200, ORGLA04G0257500, ORGLA04G0257600, ORGLA04G0257700, ORGLA04G0257900, ORGLA04G0258000, ORGLA04G0258300, ORGLA04G0258500, ORGLA04G0258600, ORGLA04G0259100, ORGLA04G0259200, ORGLA04G0259400, ORGLA04G0259500, ORGLA04G0259600, ORGLA04G0259800, ORGLA04G0259900, ORGLA04G0260000, ORGLA04G0260200, ORGLA04G0260300, ORGLA04G0260500, ORGLA04G0260600, ORGLA04G0260700, ORGLA04G0260800, ORGLA04G0261100,
ORGLA04G0261200, ORGLA04G0261300, ORGLA04G0261400, ORGLA04G0261500, ORGLA04G0261600, ORGLA04G0261800, ORGLA04G0261900, ORGLA04G0262000, ORGLA04G0262100, ORGLA04G0262300, ORGLA04G0262400, ORGLA04G0262600, ORGLA04G0262800, ORGLA04G0262900, ORGLA04G0263100, ORGLA04G0263300, ORGLA04G0263500, ORGLA04G0263600, ORGLA04G0263700, ORGLA04G0263800, ORGLA04G0263900, ORGLA04G0264000, ORGLA04G0264200, ORGLA04G0264800, ORGLA04G0264900,
ORGLA04G0265000, ORGLA04G0265100, ORGLA04G0265200, ORGLA04G0265400, ORGLA04G0265500, ORGLA04G0265600, ORGLA04G0265700, ORGLA04G0265800, ORGLA04G0266000, ORGLA04G0266300, ORGLA04G0266400, ORGLA04G0266600, ORGLA04G0266700, ORGLA04G0266900, ORGLA04G0267000, ORGLA04G0267100, ORGLA04G0267200, ORGLA04G0267500, ORGLA04G0267600, ORGLA04G0267800, ORGLA04G0268100, ORGLA04G0268300, ORGLA04G0268400, ORGLA04G0268700, ORGLA04G0268900,
ORGLA04G0269000, ORGLA04G0269300, ORGLA04G0269800, ORGLA04G0270000, ORGLA04G0270200, ORGLA04G0270300, ORGLA04G0270500, ORGLA04G0270800, ORGLA04G0271000, ORGLA04G0271200, ORGLA04G0271300, ORGLA04G0271400, ORGLA04G0271500, ORGLA04G0271600, ORGLA04G0272200, ORGLA04G0272300, ORGLA04G0272500, ORGLA04G0273300, ORGLA04G0273400, ORGLA04G0273500, ORGLA04G0273800, ORGLA04G0273900, ORGLA04G0274500, ORGLA04G0274800, ORGLA04G0275600,
ORGLA04G0275700, ORGLA04G0276400, ORGLA04G0276700, ORGLA04G0277000, ORGLA04G0277100, ORGLA04G0277200, ORGLA04G0277600, ORGLA04G0277700, ORGLA04G0277900, ORGLA04G0278100, ORGLA04G0278200, ORGLA04G0278300, ORGLA04G0278400, ORGLA04G0278500, ORGLA04G0278600, ORGLA04G0278700, ORGLA04G0278800, ORGLA04G0280200, ORGLA04G0280300, ORGLA04G0280900, ORGLA04G0281300, ORGLA04G0281500, ORGLA04G0281800, ORGLA04G0281900, ORGLA04G0282000,
ORGLA05G0000100, ORGLA05G0000200, ORGLA05G0000300, ORGLA05G0000400, ORGLA05G0000500, ORGLA05G0001100, ORGLA05G0001300, ORGLA05G0001500, ORGLA05G0001700, ORGLA05G0001900, ORGLA05G0002400, ORGLA05G0002500, ORGLA05G0003100, ORGLA05G0003200, ORGLA05G0003500, ORGLA05G0003600, ORGLA05G0003700, ORGLA05G0003900, ORGLA05G0004000, ORGLA05G0004600, ORGLA05G0004700, ORGLA05G0005000, ORGLA05G0005500, ORGLA05G0005600, ORGLA05G0005700,
ORGLA05G0005800, ORGLA05G0006200, ORGLA05G0006300, ORGLA05G0006400, ORGLA05G0006600, ORGLA05G0006900, ORGLA05G0007000, ORGLA05G0007100, ORGLA05G0007300, ORGLA05G0007400, ORGLA05G0007500, ORGLA05G0007600, ORGLA05G0007700, ORGLA05G0008000, ORGLA05G0008100, ORGLA05G0008200, ORGLA05G0008300, ORGLA05G0008500, ORGLA05G0008600, ORGLA05G0008700, ORGLA05G0008900, ORGLA05G0009000, ORGLA05G0009100, ORGLA05G0009200, ORGLA05G0009300,
ORGLA05G0009400, ORGLA05G0009700, ORGLA05G0009900, ORGLA05G0010100, ORGLA05G0010200, ORGLA05G0010400, ORGLA05G0010500, ORGLA05G0010900, ORGLA05G0011000, ORGLA05G0011100, ORGLA05G0011400, ORGLA05G0011700, ORGLA05G0011800, ORGLA05G0011900, ORGLA05G0012000, ORGLA05G0012100, ORGLA05G0012200, ORGLA05G0012300, ORGLA05G0012400, ORGLA05G0012600, ORGLA05G0012800, ORGLA05G0012900, ORGLA05G0013000, ORGLA05G0013200, ORGLA05G0013300,
ORGLA05G0013400, ORGLA05G0013600, ORGLA05G0013700, ORGLA05G0014000, ORGLA05G0014200, ORGLA05G0014400, ORGLA05G0014600, ORGLA05G0014700, ORGLA05G0015100, ORGLA05G0015200, ORGLA05G0015300, ORGLA05G0015400, ORGLA05G0015600, ORGLA05G0015700, ORGLA05G0015900, ORGLA05G0016400, ORGLA05G0016500, ORGLA05G0016600, ORGLA05G0016800, ORGLA05G0016900, ORGLA05G0017000, ORGLA05G0017300, ORGLA05G0017700, ORGLA05G0017800, ORGLA05G0017900,
ORGLA05G0018200, ORGLA05G0018400, ORGLA05G0018500, ORGLA05G0018600, ORGLA05G0018800, ORGLA05G0018900, ORGLA05G0019300, ORGLA05G0019400, ORGLA05G0019500, ORGLA05G0019600, ORGLA05G0019700, ORGLA05G0019800, ORGLA05G0020100, ORGLA05G0020200, ORGLA05G0020300, ORGLA05G0020400, ORGLA05G0020500, ORGLA05G0021100, ORGLA05G0021200, ORGLA05G0021300, ORGLA05G0021400, ORGLA05G0021600, ORGLA05G0021900, ORGLA05G0022200, ORGLA05G0022300,
ORGLA05G0023000, ORGLA05G0023100, ORGLA05G0023200, ORGLA05G0023300, ORGLA05G0023400, ORGLA05G0023500, ORGLA05G0023700, ORGLA05G0023800, ORGLA05G0023900, ORGLA05G0024200, ORGLA05G0024300, ORGLA05G0024400, ORGLA05G0024600, ORGLA05G0024800, ORGLA05G0025000, ORGLA05G0025100, ORGLA05G0025300, ORGLA05G0025400, ORGLA05G0025500, ORGLA05G0025600, ORGLA05G0025800, ORGLA05G0025900, ORGLA05G0026400, ORGLA05G0026500, ORGLA05G0026600,
ORGLA05G0026800, ORGLA05G0026900, ORGLA05G0027400, ORGLA05G0027500, ORGLA05G0027800, ORGLA05G0027900, ORGLA05G0028100, ORGLA05G0028200, ORGLA05G0028400, ORGLA05G0028600, ORGLA05G0028700, ORGLA05G0028800, ORGLA05G0028900, ORGLA05G0029100, ORGLA05G0029200, ORGLA05G0029300, ORGLA05G0029500, ORGLA05G0029600, ORGLA05G0029700, ORGLA05G0029900, ORGLA05G0030000, ORGLA05G0030200, ORGLA05G0030300, ORGLA05G0030400, ORGLA05G0030500,
ORGLA05G0030600, ORGLA05G0030700, ORGLA05G0030800, ORGLA05G0030900, ORGLA05G0031000, ORGLA05G0031200, ORGLA05G0031300, ORGLA05G0031400, ORGLA05G0031500, ORGLA05G0031600, ORGLA05G0031700, ORGLA05G0031800, ORGLA05G0031900, ORGLA05G0032000, ORGLA05G0032100, ORGLA05G0032200, ORGLA05G0032300, ORGLA05G0032500, ORGLA05G0032700, ORGLA05G0032800, ORGLA05G0033000, ORGLA05G0033100, ORGLA05G0033200, ORGLA05G0033300, ORGLA05G0033400,
ORGLA05G0033500, ORGLA05G0033700, ORGLA05G0033800, ORGLA05G0033900, ORGLA05G0034100, ORGLA05G0034300, ORGLA05G0034400, ORGLA05G0034600, ORGLA05G0034700, ORGLA05G0035100, ORGLA05G0035300, ORGLA05G0035400, ORGLA05G0035500, ORGLA05G0035600, ORGLA05G0035700, ORGLA05G0035900, ORGLA05G0036100, ORGLA05G0036300, ORGLA05G0036400, ORGLA05G0036500, ORGLA05G0036700, ORGLA05G0036800, ORGLA05G0036900, ORGLA05G0037000, ORGLA05G0037100,
ORGLA05G0037200, ORGLA05G0037500, ORGLA05G0037700, ORGLA05G0037800, ORGLA05G0037900, ORGLA05G0038100, ORGLA05G0038200, ORGLA05G0038300, ORGLA05G0038400, ORGLA05G0038800, ORGLA05G0039000, ORGLA05G0039100, ORGLA05G0039200, ORGLA05G0039300, ORGLA05G0039500, ORGLA05G0039600, ORGLA05G0039700, ORGLA05G0039800, ORGLA05G0039900, ORGLA05G0040000, ORGLA05G0040500, ORGLA05G0040800, ORGLA05G0041300, ORGLA05G0041500, ORGLA05G0041800,
ORGLA05G0042300, ORGLA05G0042600, ORGLA05G0042700, ORGLA05G0042900, ORGLA05G0043200, ORGLA05G0043300, ORGLA05G0043500, ORGLA05G0043800, ORGLA05G0044000, ORGLA05G0044100, ORGLA05G0044400, ORGLA05G0044500, ORGLA05G0044800, ORGLA05G0045000, ORGLA05G0045100, ORGLA05G0045200, ORGLA05G0045300, ORGLA05G0045500, ORGLA05G0045600, ORGLA05G0045700, ORGLA05G0045800, ORGLA05G0046000, ORGLA05G0046100, ORGLA05G0046200, ORGLA05G0046300,
ORGLA05G0046600, ORGLA05G0046700, ORGLA05G0047000, ORGLA05G0047200, ORGLA05G0047400, ORGLA05G0047800, ORGLA05G0047900, ORGLA05G0048000, ORGLA05G0048100, ORGLA05G0048200, ORGLA05G0048300, ORGLA05G0048400, ORGLA05G0048500, ORGLA05G0048600, ORGLA05G0048700, ORGLA05G0048800, ORGLA05G0049000, ORGLA05G0049100, ORGLA05G0049200, ORGLA05G0049300, ORGLA05G0049400, ORGLA05G0049600, ORGLA05G0049700, ORGLA05G0049800, ORGLA05G0049900,
ORGLA05G0050100, ORGLA05G0050300, ORGLA05G0050400, ORGLA05G0050500, ORGLA05G0050600, ORGLA05G0051000, ORGLA05G0051100, ORGLA05G0051200, ORGLA05G0051300, ORGLA05G0051500, ORGLA05G0051700, ORGLA05G0051900, ORGLA05G0052000, ORGLA05G0052100, ORGLA05G0052200, ORGLA05G0052600, ORGLA05G0052800, ORGLA05G0053200, ORGLA05G0053400, ORGLA05G0053900, ORGLA05G0054000, ORGLA05G0054200, ORGLA05G0054400, ORGLA05G0054800, ORGLA05G0054900
